Organism: Zea mays M37W
Source: MaizeGDB_E2P2_M37W E2P2 pathway table (computationally predicted pathway/genome database)

Reaction steps:
1. (-)-epigallocatechin + 2 NADP+ => delphinidin + 2 NADPH + 3 H+ (EC 1.3.1.77)
   no enzyme is linked to this step in the database
2. (-)-epiafzelechin + 2 NADP+ => 3 H+ + pelargonidin + 2 NADPH (EC 1.3.1.77)
   no enzyme is linked to this step in the database
3. (-)-epicatechin + 2 NADP+ => cyanidin + 2 NADPH + 3 H+ (EC 1.3.1.77)
   enzyme: anthocyanidin reductase [(2R,3R)-flavan-3-ol-forming], encoded by Zm00032ab341750

Genes (1): Zm00032ab341750

This is the pathway 2,3-cis-flavanols biosynthesis

Identifier: PWY-6035
Synonyms: 2,3-cis-flavan-3-ols biosynthesis
Pathway class: Flavonol Biosynthesis; Metabolic Clusters
Linked pathways: pelargonidin -> anthocyanin biosynthesis; cyanidin -> anthocyanin biosynthesis
Evidence in the reference record: experimental
References: PMID 12532018

Summary (from the reference record of this pathway):
Flavonoids are highly diverse class of plant plant polyphenols (with about 9000 compounds have been identified so far [PMID 16137727] that impart much of the color and flavor of fruits and vegetables. They exhibit a wide range of biological functions in higher plants such as UV protection, flower coloration, and antimicrobial a activity [PMID 11130659]. They also exhibit antioxidant and anticancer properties [PMID 12224601] [PMID 18645020]. The flavan-3-ol also referred to as flavanols represent a classs of flavonoids. They are the building blocks of condensed tannins. They exhibit numerous potentially beneficial medicinal properties. They show antioxidant and free radical scavenging [PMID 14733505], anticarcinogenic [PMID 11448533] and cardioprotective properties. It has recently been shown that epicatechin present in dark chocolate has potential to promote cardiovascular health in humans Flavan-3-ols exist in two sterioisofoms namely 2,3-trans-flavan-3-ols and 2,3-cis-flavan-3-ols. Anthocyanidin reductase converts anthocyanidins to their corresponding 2,3-cis-flavan-3-ols.
